# Lipid metabolism > lipid trafficking > endoplasmic reticulum-plastid lipid transfer > lipid trafficking cofactor (TGD4)

Organism: Punica granatum
Source: MapMan bin assignment (PLAZA 5.0)

Genes assigned to this bin (2):
- PGR031G1128
- PGR004G2859

Identifier: 5.8.2.3
Parent bin: Lipid metabolism > lipid trafficking > endoplasmic reticulum-plastid lipid transfer
